Regulon: Vradi11g04520 targets
Species: Vigna radiata
Database: PlantRegMap
Method: promoter motif matches that lie in conserved elements or pass the FunTFBS conservation filter

Targets with a functional binding site (FunTFBS) (28):
Vradi0051s00030, Vradi0365s00010, Vradi11g08990, Vradi04g08590, Vradi06g13110, Vradi0158s00300, Vradi10g03390, Vradi03g05200, Vradi08g21380, Vradi07g15660, Vradi06g01420, Vradi0086s00470, Vradi04g02780, Vradi02g06110, Vradi05g18590, Vradi0332s00180, Vradi08g09590, Vradi02g04070, Vradi02g08050, Vradi0111s00180, Vradi02g04910, Vradi02g13140, Vradi01g05310, Vradi0215s00040, Vradi02g04060,
Vradi01g00530, Vradi02g11080, Vradi11g05870

Targets with a motif in a conserved element (49):
Vradi04g02440, Vradi0259s00030, Vradi07g18740, Vradi08g07640, Vradi08g04730, Vradi02g14330, Vradi0261s00010, Vradi06g14070, Vradi07g27840, Vradi08g10970, Vradi05g16110, Vradi0083s01090, Vradi11g01870, Vradi11g12930, Vradi09g00820, Vradi01g09580, Vradi0228s00070, Vradi10g10400, Vradi06g02980, Vradi07g27010, Vradi08g01650, Vradi02g12220, Vradi05g17920, Vradi03g06220, Vradi10g07350,
Vradi10g07140, Vradi0298s00080, Vradi02g13290, Vradi03g06700, Vradi07g29690, Vradi0212s00060, Vradi10g06110, Vradi07g17700, Vradi05g09080, Vradi05g01260, Vradi10g00960, Vradi11g02510, Vradi08g06590, Vradi07g06440, Vradi10g11820, Vradi11g01590, Vradi03g00160, Vradi05g13010, Vradi11g01710, Vradi01g04950, Vradi0357s00070, Vradi06g04240, Vradi07g25940, Vradi01g06570
